Guanine degradation in Tepidimonas thermarum

Class: Purine metabolism. Proteins placed by automatic annotation (unreviewed entries).

Sub-pathway: xanthine from guanine
Step 1 of 1: guanine deaminase (EC 3.5.4.3). Genes: guaD (Tther_01249, A0A554X1W8)
  guanine + H2O + H(+) = xanthine + NH4(+) [RHEA:14665]
